Organism: Sphingobium indicum UT26S. Proteins placed by automatic annotation (unreviewed entries).

Sub-pathway: IMP from 5-formamido-1-(5-phospho-D-ribosyl)imidazole-4-carboxamide
Step 1 of 1: IMP cyclohydrolase (EC 3.5.4.10); phosphoribosylaminoimidazolecarboxamide formyltransferase (EC 2.1.2.3). Genes: purH (SJA_C1-03000, D4YXQ2)
  IMP + H2O = 5-formamido-1-(5-phospho-D-ribosyl)imidazole-4-carboxamide [RHEA:18445]
  (6R)-10-formyltetrahydrofolate + 5-amino-1-(5-phospho-beta-D-ribosyl)imidazole-4-carboxamide = 5-formamido-1-(5-phospho-D-ribosyl)imidazole-4-carboxamide + (6S)-5,6,7,8-tetrahydrofolate [RHEA:22192]

Sub-pathway: N(1)-(5-phospho-D-ribosyl)glycinamide from 5-phospho-alpha-D-ribose 1-diphosphate
Step 1 of 2: amidophosphoribosyltransferase (EC 2.4.2.14). Genes: purF (SJA_C1-17540, D4Z1V6)
  5-phospho-beta-D-ribosylamine + L-glutamate + diphosphate = 5-phospho-alpha-D-ribose 1-diphosphate + L-glutamine + H2O [RHEA:14905]
Step 2 of 2: phosphoribosylamine--glycine ligase (EC 6.3.4.13). Genes: purD (SJA_C1-34470, D4Z6P9)
  5-phospho-beta-D-ribosylamine + glycine + ATP = N(1)-(5-phospho-beta-D-ribosyl)glycinamide + ADP + phosphate + H(+) [RHEA:17453]

Sub-pathway: N(2)-formyl-N(1)-(5-phospho-D-ribosyl)glycinamide from N(1)-(5-phospho-D-ribosyl)glycinamide (10-formyl THF route)
Step 1 of 1: phosphoribosylglycinamide formyltransferase 1 (EC 2.1.2.2). Genes: purN (SJA_C1-29080, D4Z560)
  N(1)-(5-phospho-beta-D-ribosyl)glycinamide + (6R)-10-formyltetrahydrofolate = N(2)-formyl-N(1)-(5-phospho-beta-D-ribosyl)glycinamide + (6S)-5,6,7,8-tetrahydrofolate + H(+) [RHEA:15053]

Sub-pathway: 5-amino-1-(5-phospho-D-ribosyl)imidazole from N(2)-formyl-N(1)-(5-phospho-D-ribosyl)glycinamide
Step 1 of 2: phosphoribosylformylglycinamidine synthase (EC 6.3.5.3). Genes: purS (SJA_C1-14680, D4Z120), purL (SJA_C1-33460, D4Z6E8)
  N(2)-formyl-N(1)-(5-phospho-beta-D-ribosyl)glycinamide + L-glutamine + ATP + H2O = 2-formamido-N(1)-(5-O-phospho-beta-D-ribosyl)acetamidine + L-glutamate + ADP + phosphate + H(+) [RHEA:17129]
Step 1 of 2: phosphoribosylformylglycinamidine synthase (EC 6.3.5.3); glutaminase (EC 3.5.1.2). Genes: purL (SJA_C1-14670, D4Z119)
  N(2)-formyl-N(1)-(5-phospho-beta-D-ribosyl)glycinamide + L-glutamine + ATP + H2O = 2-formamido-N(1)-(5-O-phospho-beta-D-ribosyl)acetamidine + L-glutamate + ADP + phosphate + H(+) [RHEA:17129]
  L-glutamine + H2O = L-glutamate + NH4(+) [RHEA:15889]
Step 2 of 2: phosphoribosylformylglycinamidine cyclo-ligase (EC 6.3.3.1). Genes: purM (SJA_C1-29070, D4Z559)
  2-formamido-N(1)-(5-O-phospho-beta-D-ribosyl)acetamidine + ATP = 5-amino-1-(5-phospho-beta-D-ribosyl)imidazole + ADP + phosphate + H(+) [RHEA:23032]

Sub-pathway: 5-amino-1-(5-phospho-D-ribosyl)imidazole-4-carboxylate from 5-amino-1-(5-phospho-D-ribosyl)imidazole (N5-CAIR route)
Step 1 of 2: 5-(carboxyamino)imidazole ribonucleotide synthase (EC 6.3.4.18). Genes: purK (SJA_C1-22940, D4Z3E6)
  5-amino-1-(5-phospho-beta-D-ribosyl)imidazole + hydrogencarbonate + ATP = 5-carboxyamino-1-(5-phospho-D-ribosyl)imidazole + ADP + phosphate + 2 H(+) [RHEA:19317]
Step 2 of 2: 5-(carboxyamino)imidazole ribonucleotide mutase (EC 5.4.99.18). Genes: purE (SJA_C1-22950, D4Z3E7)
  5-carboxyamino-1-(5-phospho-D-ribosyl)imidazole + H(+) = 5-amino-1-(5-phospho-D-ribosyl)imidazole-4-carboxylate [RHEA:13193]

Sub-pathway: 5-amino-1-(5-phospho-D-ribosyl)imidazole-4-carboxamide from 5-amino-1-(5-phospho-D-ribosyl)imidazole-4-carboxylate
Step 1 of 2: phosphoribosylaminoimidazolesuccinocarboxamide synthase (EC 6.3.2.6). Genes: purC (SJA_C1-14700, D4Z122)
  5-amino-1-(5-phospho-D-ribosyl)imidazole-4-carboxylate + L-aspartate + ATP = (2S)-2-[5-amino-1-(5-phospho-beta-D-ribosyl)imidazole-4-carboxamido]succinate + ADP + phosphate + 2 H(+) [RHEA:22628]
Step 2 of 2: adenylosuccinate lyase (EC 4.3.2.2). Genes: purB (SJA_C1-12940, D4Z0J6)
  N(6)-(1,2-dicarboxyethyl)-AMP = fumarate + AMP [RHEA:16853]
  (2S)-2-[5-amino-1-(5-phospho-beta-D-ribosyl)imidazole-4-carboxamido]succinate = 5-amino-1-(5-phospho-beta-D-ribosyl)imidazole-4-carboxamide + fumarate [RHEA:23920]

Sub-pathway: formate from 10-formyl-5,6,7,8-tetrahydrofolate
Step 1 of 1: formyltetrahydrofolate deformylase (EC 3.5.1.10). Genes: purU (SJA_C1-13460, D4Z0P8), purU (SJA_C2-01160, D4Z7L0)
  (6R)-10-formyltetrahydrofolate + H2O = (6S)-5,6,7,8-tetrahydrofolate + formate + H(+) [RHEA:19833]

Pathway: IMP biosynthesis via de novo pathway (purine metabolism) in Sphingobium indicum UT26S.
